AMP biosynthesis via de novo pathway in Raineyella fluvialis

Class: Purine metabolism. Proteins placed by automatic annotation (unreviewed entries).

Sub-pathway: AMP from IMP
Step 1 of 2: adenylosuccinate synthase (EC 6.3.4.4). Genes: purA (Rai3103_09250, A0A5Q2FAJ6)
  IMP + L-aspartate + GTP = N(6)-(1,2-dicarboxyethyl)-AMP + GDP + phosphate + 2 H(+) [RHEA:15753]
Step 2 of 2: adenylosuccinate lyase (EC 4.3.2.2). Genes: Rai3103_09275 (A0A5Q2FED1)
  (2S)-2-[5-amino-1-(5-phospho-beta-D-ribosyl)imidazole-4-carboxamido]succinate = 5-amino-1-(5-phospho-beta-D-ribosyl)imidazole-4-carboxamide + fumarate [RHEA:23920]
  N(6)-(1,2-dicarboxyethyl)-AMP = fumarate + AMP [RHEA:16853]
